Protein lipoylation via endogenous pathway in Glutamicibacter mishrai

Class: Protein modification. Proteins placed by automatic annotation (unreviewed entries).

Sub-pathway: protein N(6)-(lipoyl)lysine from octanoyl-[acyl-carrier-protein]
Step 1 of 2: lipoyl(octanoyl) transferase (EC 2.3.1.181). Genes: lipB (D3791_01580, A0A6H0SF42)
  octanoyl-[ACP] + L-lysyl-[protein] = N(6)-octanoyl-L-lysyl-[protein] + holo-[ACP] + H(+) [RHEA:17665]
Step 2 of 2: lipoyl synthase (EC 2.8.1.8). Genes: lipA (D3791_01585, A0A6H0SHV9)
  [[Fe-S] cluster scaffold protein carrying a second [4Fe-4S](2+) cluster] + N(6)-octanoyl-L-lysyl-[protein] + 2 oxidized [2Fe-2S]-[ferredoxin] + 2 S-adenosyl-L-methionine + 4 H(+) = [[Fe-S] cluster scaffold protein] + N(6)-[(R)-dihydrolipoyl]-L-lysyl-[protein] + 4 Fe(3+) + 2 hydrogen sulfide + 2 5'-deoxyadenosine + 2 L-methionine + 2 reduced [2Fe-2S]-[ferredoxin] [RHEA:16585]
